Monobactam biosynthesis - Desulfohalobium retbaense
KEGG pathway drt00261
Organism: Desulfohalobium retbaense (Prokaryotes > Bacteria > Thermodesulfobacteriota > Desulfohalobium)
Projected from a reference pathway through KEGG orthologs, so not all of it need apply to this organism.
Class: Metabolism > Biosynthesis of other secondary metabolites

Monobactams are beta-lactam antibiotics containing a monocyclic beta-lactam nucleus, which is structurally different from penicillin and cephalosporin core structures with another fused ring. This diagram shows biosynthesis of nocardicin A, a naturally occurring monobactam, via the pentapeptide formed by condensation of L-4-hydroxyphenylglycine (L-pHPG), L-arginine and L-serine. Other naturally occurring monobactams are also shown but the biosynthetic pathway is not yet fully characterized. Sulfazecin and other 3-aminomonobactamic acid derivatives are derived from serine or threonine, and tabtoxinine-beta-lactam is a phytotoxin. Aztreonam, a synthetic monobactam originally isolated as SQ 26,180 from Chromobacterium violaceum, is the first clinically used monobactam.

Reactions:
* L-Aspartate => 4-Phospho-L-aspartate. ATP + L-Aspartate <=> ADP + 4-Phospho-L-aspartate (R00480, EC 2.7.2.4). Catalysed by aspartate kinase: Dret_1705.
* Sulfate => Adenylyl sulfate. ATP + Sulfate <=> Diphosphate + Adenylyl sulfate (R00529, EC 2.7.7.4). Catalysed by sulfate adenylyltransferase: Dret_2034, Dret_1968.
* Pyruvate + L-Aspartate 4-semialdehyde => (2S,4S)-4-Hydroxy-2,3,4,5-tetrahydrodipicolinate. L-Aspartate 4-semialdehyde + Pyruvate <=> (2S,4S)-4-Hydroxy-2,3,4,5-tetrahydrodipicolinate + H2O (R10147, EC 4.3.3.7). Catalysed by 4-hydroxy-tetrahydrodipicolinate synthase: Dret_1874.
* (2S,4S)-4-Hydroxy-2,3,4,5-tetrahydrodipicolinate => 2,3,4,5-Tetrahydrodipicolinate. 2,3,4,5-Tetrahydrodipicolinate + NAD+ + H2O <=> (2S,4S)-4-Hydroxy-2,3,4,5-tetrahydrodipicolinate + NADH + H+ (R04198, EC 1.17.1.8). Catalysed by 4-hydroxy-tetrahydrodipicolinate reductase: Dret_0803.
* (2S,4S)-4-Hydroxy-2,3,4,5-tetrahydrodipicolinate => 2,3,4,5-Tetrahydrodipicolinate. 2,3,4,5-Tetrahydrodipicolinate + NADP+ + H2O <=> (2S,4S)-4-Hydroxy-2,3,4,5-tetrahydrodipicolinate + NADPH + H+ (R04199, EC 1.17.1.8). Catalysed by 4-hydroxy-tetrahydrodipicolinate reductase: Dret_0803.

Other genes on the map:
* Dret_1106: aspartate-semialdehyde dehydrogenase [K00133; EC 1.2.1.11]
